EMBL GEMs Glaciibacter superstes DSM 21135: TCA cycle
Organism: Glaciibacter superstes DSM 21135
3 reactions and 7 genes.
The model file names no subsystems; reactions are grouped by the subsystem or pathway that their identifiers have in BiGG, VMH, KEGG or MetaCyc, so a group may be only a fragment of its pathway.

reaction | equation | compartment | EC | gene rule | PMID
PC: Pyruvate carboxylase | ATP + Bicarbonate + Pyruvate => ADP + H+ + Oxaloacetate + Phosphate | cytosol | 6.4.1.1 | WP_022883873.1 or WP_022887249.1 or WP_084697161.1 | -
PDHcr: Pyruvate dehydrogenase (dihydrolipoamide dehydrogenase) reversible | NAD+ + Dihydrolipoamide => H+ + NADH + Lipoamide | cytosol | 1.8.1.4 | WP_022884020.1 or WP_026851581.1 or (WP_022884288.1 and WP_022884904.1) | -
AKGDa: Oxoglutarate dehydrogenase (lipoamide) | 2-Oxoglutarate + H+ + Lipoamide <=> CO2 + S Succinyldihydrolipoamide | cytosol | 1.2.4.2 | - | -